Motor proteins - Antrostomus carolinensis (chuck-will's-widow)
KEGG pathway acar04814
Organism: Antrostomus carolinensis (chuck-will's-widow) (Eukaryotes > Animals > Birds > other Neoaves)
Genes are placed on KEGG's reference pathway by orthology. The organism may not use every step.
Only part of this genome's gene assignments is listed here.
Class: Cellular Processes > Cell motility

[Genes]
- 104520128: actin, cytoplasmic type 5 isoform X1 [K05692]
- 104523511: actin, cytoplasmic 1 isoform X1 [K05692]
- 104531485: myosin light chain 1 [K05738]
- TNNC1 (104520419): troponin C, slow skeletal and cardiac muscles [K05865]
- 104519179: tubulin alpha-8 chain [K07374]
- 104519370: tubulin alpha-3 chain [K07374]
- 104525672: tubulin alpha-8 chain [K07374]
- 104518847: tubulin beta-7 chain [K07375]
- TUBB6 (104522516): tubulin beta-6 chain [K07375]
- 104524155: tubulin beta chain [K07375]
- 104526826: tubulin beta-6 chain isoform X1 [K07375]
- TPM3 (104528750): tropomyosin 3 [K09290]
- MYL2 (104529285): myosin regulatory light chain 2, ventricular/cardiac muscle isoform [K10351]
- MYH11 (104521118): myosin-11 isoform X1 [K10352]
- MYH9 (104532893): myosin-9 isoform X1 [K10352]
- 104524839: actin, alpha skeletal muscle [K10354]
- MYO1C (104518055): unconventional myosin-Ic [K10356]
- MYO1F (104526564): unconventional myosin-If [K10356]
- 104529413: unconventional myosin-Ie [K10356]
- 104531826: unconventional myosin-Ih-like [K10356]
- MYO1B (104531901): unconventional myosin-Ib [K10356]
- 104526890: myosin V [K10357]
- MYO5C (104530489): myosin V [K10357]
- MYO5A (104531744): myosin V [K10357]
- 104526364: unconventional myosin-VI [K10358]
- MYO9A (104523577): myosin IX [K10360]
- MYO9B (104532505): myosin IX [K10360]
- MYO15B (104521074): myosin XVB [K10361]
- CAPZA1 (104518652): F-actin-capping protein subunit alpha-1 [K10364]
- CAPZA2 (104522695): F-actin-capping protein subunit alpha-2 [K10364]
- 114818403: LOW QUALITY PROTEIN: F-actin-capping protein subunit alpha-3-like [K10364]
- CAPZB (104523737): F-actin-capping protein subunit beta isoform X1 [K10365]
- TNNI1 (104521444): troponin I, slow skeletal muscle [K10371]
- 104519542: tropomyosin alpha-3 chain isoform X1 [K10373]
- 104519280: tropomyosin 4 [K10375]
- 104525905: tubulin gamma-2 chain [K10389]
- 104519001: tubulin delta chain [K10390]
- TUBE1 (104524245): tubulin epsilon chain [K10391]
- KIF1B (104524651): kinesin family member 1 [K10392]
- KIF2C (104520361): kinesin-like protein KIF2C isoform X1 [K10393]
- KIF24 (104528638): kinesin-like protein KIF24 [K10393]
- KIF3A (104528998): kinesin family member 3A [K10394]
- KIF4A (104521979): kinesin family member 4 [K10395]
- 104523398: kinesin heavy chain [K10396; EC 5.6.1.3]
- KIF5B (104532044): kinesin-1 heavy chain [K10396; EC 5.6.1.3]
- 104518225: kinesin family member 6/9 [K10397]
- KIF11 (104532052): kinesin-like protein KIF11 [K10398]
- KIF15 (104525118): kinesin family member 15 [K10400]
- KIF18A (104524528): kinesin family member 18A [K10401]
- KIF20A (104518080): kinesin-like protein KIF20A [K10402]
- 104530315: kinesin-like protein KIF20A [K10402]
- KIF20B (104532578): kinesin-like protein KIF20B [K10402]
- KIF26A (104521793): kinesin family member 26 [K10404]
- KIF26B (104525789): kinesin family member 26 [K10404]
- 104525203: kinesin light chain [K10407]
- KLC1 (104528454): kinesin light chain [K10407]
- DNAH7 (104522534): dynein axonemal heavy chain [K10408]
- DNAH1 (104524065): dynein axonemal heavy chain [K10408]
- DNAH10 (104524743): dynein axonemal heavy chain [K10408]
- DNAH5 (104529027): dynein axonemal heavy chain [K10408]
- 104529236: dynein axonemal heavy chain [K10408]
- DNALI1 (104526532): dynein axonemal light intermediate chain 1 [K10410]
- DNAL1 (104519137): dynein axonemal light chain 1 [K10411]
- DNAL4 (104532662): dynein axonemal light chain 4 [K10412]
- 104525001: LOW QUALITY PROTEIN: cytoplasmic dynein 1 heavy chain 1-like [K10413]
- DYNC2H1 (104532087): cytoplasmic dynein 2 heavy chain 1 [K10414]
- DYNC1I2 (104517434): cytoplasmic dynein 1 intermediate chain 2 [K10415]
- 104522541: cytoplasmic dynein 1 intermediate chain 1 [K10415]
- DYNC1LI1 (104519054): cytoplasmic dynein 1 light intermediate chain 1 [K10416]
- DYNC1LI2 (104524691): cytoplasmic dynein 1 light intermediate chain 2 [K10416]
- DYNC2LI1 (104528017): LOW QUALITY PROTEIN: cytoplasmic dynein 2 light intermediate chain 1 [K10417]
- DYNLL2 (104524857): dynein light chain LC8-type [K10418]
- DYNLRB1 (104520824): dynein light chain roadblock-type [K10419]
- DYNLT3 (104519136): dynein light chain Tctex-type 1/3 [K10420]
- DYNLT1 (104519804): dynein light chain Tctex-type 1/3 [K10420]
- DCTN2 (104519691): dynactin subunit 2 [K10424]
- DCTN3 (104529193): dynactin subunit 3 [K10425]
- DCTN5 (104525540): dynactin subunit 5 isoform X1 [K10427]
- DCTN6 (104527273): dynactin subunit 6 [K10428]
- DNAI2 (104522748): dynein axonemal intermediate chain 2 [K11143]
- CENPE (104521818): centromere-associated protein E [K11498]
- TNNI2 (104522432): troponin I, fast skeletal muscle [K12043]
- TNNT2 (104521441): troponin T, cardiac muscle [K12045]
- TNNT3 (104521372): troponin T, fast skeletal muscle [K12046]
- 104528889: actin, aortic smooth muscle isoform X1 [K12313]
- 104518948: actin, alpha cardiac muscle 1 [K12314]
- 104522967: actin, alpha cardiac muscle 1 [K12314]
- 104532442: myosin light chain 3 [K12749]
- MYL4 (104525820): myosin light chain 4 [K12750]
- 104519893: myosin regulatory light polypeptide 9 isoform X2 [K12755]
- 104524456: myosin regulatory light polypeptide 9 isoform X1 [K12755]
- 104526199: myosin regulatory light chain 2B, cardiac muscle isoform [K12756]
- 104524681: myosin regulatory light chain 2, smooth muscle minor isoform isoform X1 [K12757]
- STARD9 (104527120): stAR-related lipid transfer protein 9 [K16491]
- ACTR10 (104530399): actin-related protein 10 [K16576]
- BICDL1 (104528936): BICD family-like cargo adapter 1 [K16756]
- KIF23 (104517720): kinesin-like protein KIF23 [K17387]
- MYO16 (104526825): myosin XVI [K17481]
- 104524412: kinesin family member 13 [K17914]
- KIF14 (104531888): kinesin family member 14 [K17915]
- KIF16B (104525097): kinesin family member 16B [K17916]
- KIF25 (104524575): kinesin family member 25 [K18627]
- KIF7 (104531498): kinesin family member 7 [K18806]
- KIF3B (104519346): kinesin family member 3B [K20196]
- KIF17 (104524748): kinesin family member 17 [K20198]
- 104523896: myosin VIIb [K21868]
- 104526346: kinesin family member 21 [K24185]
- KIF21B (104528380): kinesin family member 21 [K24185]
- 104526480: kinesin family member 27 [K24186]
- DNAI3 (104521505): dynein axonemal intermediate chain 3 [K24722]
- DNAI4 (104530959): dynein axonemal intermediate chain 4 [K24723]
- KIFAP3 (104532102): kinesin-associated protein 3 [K25388]
- DYNLT2 (104519540): dynein light chain Tctex-type 2 [K25419]
- DYNLT4 (104530746): dynein light chain Tctex-type 4 [K25420]
- DYNLT5 (104530961): dynein light chain Tctex-type 5 [K25421]
- MYO19 (104533073): myosin XIX [K25838]
- KIF19 (104530769): kinesin family member 19 [K26157]
